L-methionine biosynthesis via de novo pathway in Smittium mucronatum

Class: Amino-acid biosynthesis. Proteins placed by automatic annotation (unreviewed entries).

Sub-pathway: L-homoserine from L-aspartate
Step 2 of 3: aspartate-semialdehyde dehydrogenase (EC 1.2.1.11). Genes: AYI68_g2038 (A0A1R0H3V4)
  L-aspartate 4-semialdehyde + phosphate + NADP(+) = 4-phospho-L-aspartate + NADPH + H(+) [RHEA:24284]
Step 3 of 3: homoserine dehydrogenase (EC 1.1.1.3). Genes: AYI68_g2493 (A0A1R0H2L3)
  L-homoserine + NADP(+) = L-aspartate 4-semialdehyde + NADPH + H(+) [RHEA:15761]

Sub-pathway: L-methionine from L-homocysteine (MetH route)
Step 1 of 1: methionine synthase (EC 2.1.1.13). Genes: AYI68_g1543 (A0A1R0H5C1)
  (6S)-5-methyl-5,6,7,8-tetrahydrofolate + L-homocysteine = (6S)-5,6,7,8-tetrahydrofolate + L-methionine [RHEA:11172]

Not placed at a step:
Other members. Genes: AYI68_g4040 (A0A1R0GY85)
